Organism: Parasphingopyxis marina. Proteins placed by automatic annotation (unreviewed entries).

Sub-pathway: GMP from XMP (L-Gln route)
Step 1 of 1: GMP synthase (glutamine-hydrolyzing) (EC 6.3.5.2). Genes: guaA (H6P80_04720, A0A842HXA0)
  XMP + L-glutamine + ATP + H2O = GMP + L-glutamate + AMP + diphosphate + 2 H(+) [RHEA:11680]

Pathway: GMP biosynthesis (purine metabolism) in Parasphingopyxis marina.
